Organism: Mobilitalea sibirica. Proteins placed by automatic annotation (unreviewed entries).

Sub-pathway: UMP from uracil
Step 1 of 1: uracil phosphoribosyltransferase (EC 2.4.2.9). Genes: upp (I5677_01460, A0A8J7H0G8)
  UMP + diphosphate = 5-phospho-alpha-D-ribose 1-diphosphate + uracil [RHEA:13017]

Sub-pathway: UMP from uridine
Step 1 of 1: uridine/cytidine kinase (EC 2.7.1.48). Genes: udk (I5677_07780, A0A8J7H264)
  uridine + ATP = UMP + ADP + H(+) [RHEA:16825]
  cytidine + ATP = CMP + ADP + H(+) [RHEA:24674]

Pathway: UMP biosynthesis via salvage pathway (pyrimidine metabolism) in Mobilitalea sibirica.
